Organism: Acer truncatum
Source: MapMan bin assignment (PLAZA 5.0)

Genes assigned to this bin (5):
Atru.chr11.1454, Atru.chr11.1484, Atru.chr4.2697, Atru.chr7.406, Atru.chr8.733

MapMan bin: Polyamine metabolism > spermidine biosynthesis > S-adenosyl methionine decarboxylase
Identifier: 8.2.1
Parent bin: Polyamine metabolism > spermidine biosynthesis
